MapMan bin: 15 > 6 > 1 > 1 > 6
Species: Solanum tuberosum
Database: MapMan bin assignment (Mercator4 v7, UniTato)
Identifier: 15.6.1.1.6
Parent bin: RNA processing > RNA pseudouridylation > stand-alone pseudouridine synthase activities > TruA-type tRNA pseudouridine synthase activities

Genes assigned to this bin (1):
- Soltu.DM.01G042490
